Organism: Actinidia chinensis
Source: MapMan bin assignment (PLAZA 5.0)

Genes assigned to this bin (2):
- Actinidia06487
- Actinidia17204

MapMan bin: Cell cycle organisation > mitosis and meiosis > chromatin condensation > condensin I complex > component CAP-G
Identifier: 13.3.1.2.2
Parent bin: Cell cycle organisation > mitosis and meiosis > chromatin condensation > condensin I complex
